Organism: Eragrostis curvula
Source: MapMan bin assignment (PLAZA 5.0)

SNAP25-group component (3):
EJB05_07576 EJB05_21491 EJB05_21840

MapMan bin: Vesicle trafficking > post-Golgi trafficking > target membrane fusion > membrane fusion complexes > Qbc-type SNARE components
Identifier: 22.3.5.1.3
Parent bin: Vesicle trafficking > post-Golgi trafficking > target membrane fusion > membrane fusion complexes
Child terms with annotated genes: Vesicle trafficking > post-Golgi trafficking > target membrane fusion > membrane fusion complexes > Qbc-type SNARE components > SNAP25-group component (3)
